Phosphatidylethanolamine biosynthesis in Anoxybacteroides tepidamans

Class: Phospholipid metabolism. Proteins placed by automatic annotation (unreviewed entries).

Sub-pathway: phosphatidylethanolamine from CDP-diacylglycerol
Step 2 of 2: phosphatidylserine decarboxylase (EC 4.1.1.65). Genes: psd (HNQ34_001887, A0A7W8ISA0)
  a 1,2-diacyl-sn-glycero-3-phospho-L-serine + H(+) = a 1,2-diacyl-sn-glycero-3-phosphoethanolamine + CO2 [RHEA:20828]
